Trehalose biosynthesis in Arthrobacter subterraneus

Class: Glycan biosynthesis. Proteins placed by automatic annotation (unreviewed entries).

Member: trehalose-phosphatase (EC 3.1.3.12). Genes: SAMN04488693_105224 (A0A1G8HJ66)
  alpha,alpha-trehalose 6-phosphate + H2O = alpha,alpha-trehalose + phosphate [RHEA:23420]
Other members. Genes: SAMN04488693_101221 (A0A1G8CCB2)
